stearate biosynthesis II (bacteria and plants)

Organism: Brassica rapa FPsc
Source: Brapa_fpscCyc enzyme list, placed on PMN pathways by enzyme name (computationally predicted pathway/genome database)

Reaction steps:
1. a palmitoyl-[acp] + malonyl-CoA + H+ => a 3-oxooctadecanoyl-[acp] + CO2 + coenzyme A (EC 2.3.1.41; RXN-9632)
   no enzyme is linked to this step in the database
2. a 3-oxooctadecanoyl-[acp] + NADPH + H+ => a (3R)-3-hydroxyoctadecanoyl-[acp] + NADP+ (EC 1.1.1.100; RXN-9633)
   no enzyme is linked to this step in the database
3. a (3R)-3-hydroxyoctadecanoyl-[acp] => a (2E)-octadec-2-enoyl-[acp] + H2O (EC 4.2.1.59; RXN-9634)
   no enzyme is linked to this step in the database
4. a (2E)-octadec-2-enoyl-[acp] + NADH + H+ => a stearoyl-[acp] + NAD+ (EC 1.3.1.9; RXN-9635)
   enzyme: trans-octadec-2-enoyl-[acyl-carrier-protein] reductase, encoded by Brara.G00458
5. a stearoyl-[acp] + H2O => stearate + a soluble [acyl-carrier protein] + H+ (EC 3.1.2.14; RXN-9548)
   no enzyme is linked to this step in the database
6. stearate + coenzyme A + ATP => stearoyl-CoA + AMP + diphosphate (EC 6.2.1.3; RXN-16380)
   no enzyme is linked to this step in the database

Genes (1): Brara.G00458

Identifier: PWY-5989
Synonyms: stearic acid biosynthesis
Pathway class: Stearate Biosynthesis
Part of: superpathway of fatty acid biosynthesis II (plant)
Linked pathways: a palmitoyl-[acp] -> palmitate biosynthesis II (bacteria and plants); palmitate -> palmitate biosynthesis II (bacteria and plants)
Evidence in the reference record: computational

Summary (from the reference record of this pathway):
Stearate is a saturated fatty acid that occurs in many animal and vegetable fats and oils. It is an important constituent of milk fats, lard, and cocoa and shea butters. Stearate was first described by Michel Eugene Chevreul in 1823, and its name comes from Greek for "hard fat", reflecting the fact that stearate forms a waxy solid. In plants elongation to stearate appears to continue via [acp]-bound intermediates, and stearoyl-[acp] has been detected in many species [PMID 4831331]. The elongation from palmitoyl-[acp] to stearoyl-[acp] is catalyzed by KASII (beta-ketoacyl-[acp] synthase II). Stearoyl-[acp] can be hydrolyzed by acyl-ACP thioesterase enzymes, in which case the free fatty acids are exported to the cytosol [PMID 7734968]. A second route involves acyl-ACP desaturase enzymes, which introduce a double bond in the 9 position of stearoyl-[acp] to generate oleoyl-[acp] (see oleate biosynthesis I (plants)). Since the activity of the desaturase enzymes is often very high, oleate is often the main product of intraplastidial fatty acid synthesis [PMID 8652653].
